# Carbon fixation in photosynthetic organisms - Actinosynnema mirum
KEGG pathway ami00710
Organism: Actinosynnema mirum (Prokaryotes > Bacteria > Actinomycetota > Actinosynnema)
Projected from a reference pathway through KEGG orthologs, so not all of it need apply to this organism.
Class: Metabolism > Energy metabolism

[Reductive pentose phosphate cycle (Calvin cycle) (module M00165, partly present)]
1) CO2 + D-Ribulose 1,5-bisphosphate => 3-Phospho-D-glycerate. Reaction R00024. No gene is listed for this step.
2) 3-Phospho-D-glycerate => 3-Phospho-D-glyceroyl phosphate. ATP + 3-Phospho-D-glycerate <=> ADP + 3-Phospho-D-glyceroyl phosphate (R01512, EC 2.7.2.3). Catalysed by phosphoglycerate kinase: Amir_5198.
3) 3-Phospho-D-glyceroyl phosphate => D-Glyceraldehyde 3-phosphate. D-Glyceraldehyde 3-phosphate + Orthophosphate + NAD+ <=> 3-Phospho-D-glyceroyl phosphate + NADH + H+ (R01061, EC 1.2.1.12). Catalysed by glyceraldehyde 3-phosphate dehydrogenase (phosphorylating): Amir_5199.
4) D-Glyceraldehyde 3-phosphate <=> Glycerone phosphate (R01015, EC 5.3.1.1). Catalysed by triosephosphate isomerase (TIM): Amir_2649, Amir_5197.
5) D-Glyceraldehyde 3-phosphate + Glycerone phosphate => D-Fructose 1,6-bisphosphate. D-Fructose 1,6-bisphosphate <=> Glycerone phosphate + D-Glyceraldehyde 3-phosphate (R01068, EC 4.1.2.13). Catalysed by fructose-bisphosphate aldolase, class II: Amir_6917.
6) D-Fructose 1,6-bisphosphate => D-Fructose 6-phosphate. D-Fructose 1,6-bisphosphate + H2O <=> D-Fructose 6-phosphate + Orthophosphate (R00762, EC 3.1.3.11). Catalysed by fructose-1,6-bisphosphatase II: Amir_0724.
7) D-Fructose 6-phosphate + D-Glyceraldehyde 3-phosphate <=> D-Erythrose 4-phosphate + D-Xylulose 5-phosphate (R01067, EC 2.2.1.1). Catalysed by transketolase: Amir_5186, Amir_5716.
8) D-Erythrose 4-phosphate + Glycerone phosphate => Sedoheptulose 1,7-bisphosphate. Sedoheptulose 1,7-bisphosphate <=> Glycerone phosphate + D-Erythrose 4-phosphate (R01829, EC 4.1.2.13). Catalysed by fructose-bisphosphate aldolase, class II: Amir_6917.
9) From the product of step 7: D-Erythrose 4-phosphate + D-Fructose 6-phosphate => Sedoheptulose 7-phosphate + D-Glyceraldehyde 3-phosphate. Sedoheptulose 7-phosphate + D-Glyceraldehyde 3-phosphate <=> D-Erythrose 4-phosphate + D-Fructose 6-phosphate (R08575, EC 2.2.1.2). Catalysed by transaldolase: Amir_5187.
10) From the product of step 8: Sedoheptulose 1,7-bisphosphate => Sedoheptulose 7-phosphate. Reaction R01845. No gene is listed for this step.
11) Sedoheptulose 7-phosphate + D-Glyceraldehyde 3-phosphate <=> D-Ribose 5-phosphate + D-Xylulose 5-phosphate (R01641, EC 2.2.1.1). Catalysed by transketolase: Amir_5186, Amir_5716.
12) D-Ribose 5-phosphate <=> D-Ribulose 5-phosphate (R01056, EC 5.3.1.6). Catalysed by ribose 5-phosphate isomerase B: Amir_1145, Amir_2648.
13) From the product of step 11: D-Xylulose 5-phosphate => D-Ribulose 5-phosphate. D-Ribulose 5-phosphate <=> D-Xylulose 5-phosphate (R01529, EC 5.1.3.1). Catalysed by ribulose-phosphate 3-epimerase: Amir_5220.
14) D-Ribulose 5-phosphate => D-Ribulose 1,5-bisphosphate. Reaction R01523. No gene is listed for this step.

[Further reactions]
- Oxaloacetate => (S)-Malate. (S)-Malate + NAD+ <=> Oxaloacetate + NADH + H+ (R00342, EC 1.1.1.37). Catalysed by malate dehydrogenase: Amir_6492.
